KBase model GCF_000470655.1: Fructose and mannose metabolism
Organism: Halorhabdus tiamatea SARL4B
4 reactions and 6 genes.
The model file names no subsystems; reactions are grouped by the subsystem or pathway that their identifiers have in BiGG, VMH, KEGG or MetaCyc, so a group may be only a fragment of its pathway.

1. ATP:D-fructose-1-phosphate 6-phosphotransferase (rxn01492_c0), EC 2.7.1.56
   ATP + D-fructose-1-phosphate ⇌ ADP + H+ + D-fructose-1,6-bisphosphate  (cytosol)
   Genes: pfkB

2. D-Fructose 1-phosphate D-glyceraldehyde-3-phosphate-lyase (rxn01870_c0), EC 4.1.2.13
   D-fructose-1-phosphate ⇌ Glycerone-phosphate + D-Glyceraldehyde  (cytosol)
   Genes: fba

3. D-Glucitol:NAD+ 2-oxidoreductase (rxn00634_c0), EC 1.1.1.124, 1.1.1.138, 1.1.1.14
   NAD + Sorbitol ⇌ NADH + H+ + D-Fructose  (cytosol)
   Genes: HTIA_RS08230

4. D-Mannose 6-phosphate 1,6-phosphomutase (rxn01329_c0), EC 5.4.2.8
   D-mannose-6-phosphate ⇌ D-Mannose1-phosphate  (cytosol)
   Genes: HTIA_RS00175 and HTIA_RS06295 and glmM